Fatty acid beta-oxidation in Nipponia nippon

Class: Lipid metabolism. Proteins placed by automatic annotation (unreviewed entries).

Member: carnitine O-palmitoyltransferase (EC 2.3.1.21). Genes: Y956_11079 (A0A091VY42)
  (R)-carnitine + hexadecanoyl-CoA = O-hexadecanoyl-(R)-carnitine + CoA [RHEA:12661]
Member: carnitine O-palmitoyltransferase (EC 2.3.1.21). Genes: Y956_14565 (A0A091VXM4)
  (R)-carnitine + hexadecanoyl-CoA = O-hexadecanoyl-(R)-carnitine + CoA [RHEA:12661]
  4,8-dimethylnonanoyl-CoA + (R)-carnitine = O-4,8-dimethylnonanoyl-(R)-carnitine + CoA [RHEA:44860]
Member: carnitine O-octanoyltransferase (EC 2.3.1.137). Genes: Y956_09329 (A0A091UPV8)
  octanoyl-CoA + (R)-carnitine = O-octanoyl-(R)-carnitine + CoA [RHEA:17177]
  4,8-dimethylnonanoyl-CoA + (R)-carnitine = O-4,8-dimethylnonanoyl-(R)-carnitine + CoA [RHEA:44860]
Member. Genes: Y956_03824 (A0A091WC87)
  (3S)-hydroxyhexadecanoyl-CoA + NAD(+) = 3-oxohexadecanoyl-CoA + NADH + H(+) [RHEA:31159]
  (3S)-hydroxydecanoyl-CoA + NAD(+) = 3-oxodecanoyl-CoA + NADH + H(+) [RHEA:31187]
  (3S)-hydroxyhexadecanoyl-CoA = (2E)-hexadecenoyl-CoA + H2O [RHEA:31163]
Other members. Genes: Y956_12593 (A0A091V6T5)
